Starch and sucrose metabolism - Anopheles moucheti
KEGG pathway amou00500
Organism: Anopheles moucheti (Eukaryotes > Animals > Insects > Diptera)
Derived from the reference map by orthology, which does not show that the pathway is active here.
Only part of this genome's gene assignments is listed here.
Class: Metabolism > Carbohydrate metabolism

Glycogen degradation, glycogen => glucose-6P (module M00855, complete in this genome)
Step 1: Starch => D-Glucose 1-phosphate. Starch + Orthophosphate <=> Amylose + D-Glucose 1-phosphate (R02111, EC 2.4.1.1). Catalysed by glycogen phosphorylase: 128305600; glycogen debranching enzyme: 128310226.
Step 2: D-Glucose 1-phosphate <=> D-Glucose 6-phosphate (R08639, EC 5.4.2.2). Catalysed by phosphoglucomutase: Pgm1 (128301156), Pgm2a (128305001).

Glycogen biosynthesis, glucose-1P => glycogen/starch (module M00854, partly present)
Step 1: D-Glucose 1-phosphate => UDP-glucose. UTP + D-Glucose 1-phosphate <=> Diphosphate + UDP-glucose (R00289, EC 2.7.7.9). Catalysed by UTP--glucose-1-phosphate uridylyltransferase: UGP (128310393).
Step 2: UDP-glucose => Amylose. UDP-glucose + Amylose <=> UDP + Amylose (R00292, EC 2.4.1.11). Catalysed by glycogen synthase: GlyS (128299004).
Step 3: From the substrate of step 1: D-Glucose 1-phosphate => ADP-glucose. Reaction R00948.
Step 4: ADP-glucose => Amylose. Reaction R02421.
Step 5: Amylose <=> Starch (R02110, EC 2.4.1.18). Catalysed by 1,4-alpha-glucan branching enzyme: AGBE (128309741).

Further reactions
- D-Glucose => D-Glucose 6-phosphate. ATP + D-Glucose <=> ADP + D-Glucose 6-phosphate (R00299, EC 2.7.1.1). Catalysed by hexokinase: Hex-A (128299361).
- D-Glucose 6-phosphate => D-Glucose. D-Glucose 6-phosphate + H2O <=> D-Glucose + Orthophosphate (R00303, EC 3.1.3.9). Catalysed by glucose-6-phosphatase: G6P (128304213).
- alpha,alpha-Trehalose => D-Glucose. alpha,alpha-Trehalose + H2O <=> 2 D-Glucose (R00010, EC 3.2.1.28). Catalysed by alpha,alpha-trehalase: 128310580.
- D-Glucose 6-phosphate <=> D-Fructose 6-phosphate (R00771, EC 5.3.1.9). Catalysed by glucose-6-phosphate isomerase: Pgi (128297895).
- UDP-glucose + D-Glucose 6-phosphate => alpha,alpha'-Trehalose 6-phosphate. UDP-glucose + alpha-D-Glucose 6-phosphate <=> UDP + alpha,alpha'-Trehalose 6-phosphate (R02737, EC 2.4.1.15). Catalysed by trehalose 6-phosphate synthase/phosphatase: Tps1 (128305372).
- alpha,alpha'-Trehalose 6-phosphate => alpha,alpha-Trehalose. alpha,alpha'-Trehalose 6-phosphate + H2O <=> alpha,alpha-Trehalose + Orthophosphate (R02778, EC 3.1.3.12). Catalysed by trehalose 6-phosphate phosphatase: 128302962; trehalose 6-phosphate synthase/phosphatase: Tps1.
- Starch <=> Dextrin + Maltose (R02112, EC 3.2.1.1). Catalysed by alpha-amylase: 128298226, 128299482, 128299483, 128299899.
- Maltose => D-Glucose. Maltose + H2O <=> 2 D-Glucose (R00028, EC 3.2.1.20). Catalysed by alpha-glucosidase: 128296721, 128299600, 128300611, 128300612, 128300613, 128300614, 128300615, 128305538, 128307124, 128309943; lysosomal alpha-glucosidase: 128298017.
- Maltodextrin => Maltose. Maltodextrin + H2O <=> Maltose (R11262, EC 3.2.1.1). Catalysed by alpha-amylase: 128298226, 128299482, 128299483, 128299899.
- Sucrose => D-Glucose + D-Fructose. Sucrose + H2O <=> D-Fructose + D-Glucose (R00801, EC 3.2.1.20). Catalysed by alpha-glucosidase: 128296721, 128299600, 128300611, 128300612, 128300613, 128300614, 128300615, 128305538, 128307124, 128309943; lysosomal alpha-glucosidase: 128298017.
- D-Fructose => D-Fructose 6-phosphate. ATP + D-Fructose <=> ADP + D-Fructose 6-phosphate (R00760, EC 2.7.1.1). Catalysed by hexokinase: Hex-A.

Modules complete in this genome
- Glycogen degradation, glycogen => glucose-6P (M00855)
